Pyridoxine 5'-phosphate biosynthesis in Falcunculus frontatus

Class: Cofactor biosynthesis. Proteins placed by automatic annotation (unreviewed entries).

Sub-pathway: pyridoxine 5'-phosphate from D-erythrose 4-phosphate
Step 3 of 5: phosphoserine transaminase (EC 2.6.1.52). Genes: Psat1 (FALFRO_R03982, A0A7K6LJP9)
  O-phospho-L-serine + 2-oxoglutarate = 3-phosphooxypyruvate + L-glutamate [RHEA:14329]
